AGORA2 Micrococcus luteus trpE16: Fatty acid synthesis (part 1 of 2)
Organism: Micrococcus luteus trpE16
126 reactions and 17 genes.
Reactions are grouped by the subsystem they have in other AGORA2 strains.

1. 2-methylpropionyl-ACPmalonyl-[acyl-carrier-protein] C-acyltransferase (decarboxylating), EC 2.3.1.41
   2-methylpropionyl-ACP,isobutyryl-ACP + proton + Malonyl-[acyl-carrier protein] → 4-methyl-3-oxo-pentanoyl-ACP + acyl carrier protein + Carbon dioxide  (cytoplasm)
   Genes: Micrococcus_luteus_trpE16__.RAST.CDS.922 and Micrococcus_luteus_trpE16__.RAST.CDS.920
   MetaNetX MNXR47568

2. 4-methyl-3-oxo-pentanoyl-ACPNADP+ oxidoreductase, EC 1.1.1.100
   4-methyl-3-oxo-pentanoyl-ACP + proton + Nicotinamide adenine dinucleotide phosphate - reduced ⇌ 4-methyl-3-hydroxy-pentanoyl-ACP + Nicotinamide adenine dinucleotide phosphate  (cytoplasm)
   Genes: Micrococcus_luteus_trpE16__.RAST.CDS.1153 or Micrococcus_luteus_trpE16__.RAST.CDS.1138
   MetaNetX MNXR27684

3. 3-methylbutanoyl-ACPmalonyl-[acyl-carrier-protein] C-acyltransferase (decarboxylating), EC 2.3.1.41
   3-methylbutanoyl-ACP,isovaleryl-ACP + proton + Malonyl-[acyl-carrier protein] → 5-methyl-3-oxo-hexanoyl-ACP + acyl carrier protein + Carbon dioxide  (cytoplasm)
   Genes: Micrococcus_luteus_trpE16__.RAST.CDS.922 and Micrococcus_luteus_trpE16__.RAST.CDS.920
   MetaNetX MNXR47561

4. 5-methyl-3-oxo-hexanoyl-ACPNADP+ oxidoreductase, EC 1.1.1.100
   5-methyl-3-oxo-hexanoyl-ACP + proton + Nicotinamide adenine dinucleotide phosphate - reduced ⇌ 5-methyl-3-hydroxy-hexanoyl-ACP + Nicotinamide adenine dinucleotide phosphate  (cytoplasm)
   Genes: Micrococcus_luteus_trpE16__.RAST.CDS.1138 or Micrococcus_luteus_trpE16__.RAST.CDS.1153
   MetaNetX MNXR27659

5. 5-methyl-3-hydroxy-hexanoyl-ACP hydro-lyase, EC 4.2.1.59
   5-methyl-3-hydroxy-hexanoyl-ACP → 5-methyl-trans-hex-2-enoyl-ACP + Water  (cytoplasm)
   MetaNetX MNXR27660

6. 5mthex2eACP[c][e]:nad[c]P+ oxidoreductase (A-specific), EC 1.3.1.10
   5-methyl-trans-hex-2-enoyl-ACP + proton + Nicotinamide adenine dinucleotide phosphate - reduced → 5-methyl-hexanoyl-ACP + Nicotinamide adenine dinucleotide phosphate  (cytoplasm)
   Genes: Micrococcus_luteus_trpE16__.RAST.CDS.1139
   MetaNetX MNXR27661

7. 5-methyl-hexanoyl-ACPmalonyl-[acyl-carrier-protein] C-acyltransferase (decarboxylating), EC 2.3.1.41
   5-methyl-hexanoyl-ACP + proton + Malonyl-[acyl-carrier protein] → 7-methyl-3-oxo-octanoyl-ACP + acyl carrier protein + Carbon dioxide  (cytoplasm)
   Genes: Micrococcus_luteus_trpE16__.RAST.CDS.920 and Micrococcus_luteus_trpE16__.RAST.CDS.922
   MetaNetX MNXR47562

8. 7-methyl-3-oxo-octanoyl-ACPNADP+ oxidoreductase, EC 1.1.1.100
   7-methyl-3-oxo-octanoyl-ACP + proton + Nicotinamide adenine dinucleotide phosphate - reduced ⇌ 7-methyl-3-hydroxy-octanoyl-ACP + Nicotinamide adenine dinucleotide phosphate  (cytoplasm)
   Genes: Micrococcus_luteus_trpE16__.RAST.CDS.1138 or Micrococcus_luteus_trpE16__.RAST.CDS.1153
   MetaNetX MNXR27663

9. 7-methyl-3-hydroxy-octanoyl-ACP hydro-lyase, EC 4.2.1.59
   7-methyl-3-hydroxy-octanoyl-ACP → 7-methyl-trans-oct-2-enoyl-ACP + Water  (cytoplasm)
   MetaNetX MNXR27664

10. 7mtoct2eACP[c][e]:nad[c]P+ oxidoreductase (A-specific), EC 1.3.1.10
   7-methyl-trans-oct-2-enoyl-ACP + proton + Nicotinamide adenine dinucleotide phosphate - reduced → 7-methyl-octanoyl-ACP + Nicotinamide adenine dinucleotide phosphate  (cytoplasm)
   Genes: Micrococcus_luteus_trpE16__.RAST.CDS.1139
   MetaNetX MNXR27665

11. 7-methyl-octanoyl-ACPmalonyl-[acyl-carrier-protein] C-acyltransferase (decarboxylating), EC 2.3.1.41
   7-methyl-octanoyl-ACP + proton + Malonyl-[acyl-carrier protein] → 9-methyl-3-oxo-decanoyl-ACP + acyl carrier protein + Carbon dioxide  (cytoplasm)
   Genes: Micrococcus_luteus_trpE16__.RAST.CDS.922 and Micrococcus_luteus_trpE16__.RAST.CDS.920
   MetaNetX MNXR47563

12. 9-methyl-3-oxo-decanoyl-ACPNADP+ oxidoreductase, EC 1.1.1.100
   9-methyl-3-oxo-decanoyl-ACP + proton + Nicotinamide adenine dinucleotide phosphate - reduced ⇌ 9-methyl-3-hydroxy-decanoyl-ACP + Nicotinamide adenine dinucleotide phosphate  (cytoplasm)
   Genes: Micrococcus_luteus_trpE16__.RAST.CDS.1138 or Micrococcus_luteus_trpE16__.RAST.CDS.1153
   MetaNetX MNXR27667

13. 9-methyl-3-hydroxy-decanoyl-ACP hydro-lyase, EC 4.2.1.59
   9-methyl-3-hydroxy-decanoyl-ACP → 9-methyl-trans-dec-2-enoyl-ACP + Water  (cytoplasm)
   MetaNetX MNXR27668

14. 9mtdec2eACP[c][e]:nad[c]P+ oxidoreductase (A-specific, EC 1.3.1.10
   9-methyl-trans-dec-2-enoyl-ACP + proton + Nicotinamide adenine dinucleotide phosphate - reduced → 9-methyl-decanoyl-ACP + Nicotinamide adenine dinucleotide phosphate  (cytoplasm)
   Genes: Micrococcus_luteus_trpE16__.RAST.CDS.1139
   MetaNetX MNXR27669

15. 9-methyl-decanoyl-ACPmalonyl-[acyl-carrier-protein] C-acyltransferase (decarboxylating), EC 2.3.1.41
   9-methyl-decanoyl-ACP + proton + Malonyl-[acyl-carrier protein] → 11-methyl-3-oxo-dodecanoyl-ACP + acyl carrier protein + Carbon dioxide  (cytoplasm)
   Genes: Micrococcus_luteus_trpE16__.RAST.CDS.922 and Micrococcus_luteus_trpE16__.RAST.CDS.920
   MetaNetX MNXR47564

16. 11-methyl-3-oxo-dodecanoyl-ACPNADP+ oxidoreductase, EC 1.1.1.100
   11-methyl-3-oxo-dodecanoyl-ACP + proton + Nicotinamide adenine dinucleotide phosphate - reduced ⇌ 11-methyl-3-hydroxy-dodecanoyl-ACP + Nicotinamide adenine dinucleotide phosphate  (cytoplasm)
   Genes: Micrococcus_luteus_trpE16__.RAST.CDS.1153 or Micrococcus_luteus_trpE16__.RAST.CDS.1138
   MetaNetX MNXR27671

17. 11-methyl-3-hydroxy-dodecanoyl-ACP hydro-lyase, EC 4.2.1.59
   11-methyl-3-hydroxy-dodecanoyl-ACP → 11-methyl-trans-dodec-2-enoyl-ACP + Water  (cytoplasm)
   MetaNetX MNXR27672

18. 11mtddec2eACP[c][e]:nad[c]P+ oxidoreductase (A-specific), EC 1.3.1.10
   11-methyl-trans-dodec-2-enoyl-ACP + proton + Nicotinamide adenine dinucleotide phosphate - reduced → 11-methyl-dodecanoyl-ACP + Nicotinamide adenine dinucleotide phosphate  (cytoplasm)
   Genes: Micrococcus_luteus_trpE16__.RAST.CDS.1139
   MetaNetX MNXR27673

19. 11-methyl-dodecanoyl-ACPmalonyl-[acyl-carrier-protein] C-acyltransferase (decarboxylating), EC 2.3.1.41
   11-methyl-dodecanoyl-ACP + proton + Malonyl-[acyl-carrier protein] → 13-methyl-3-oxo-tetra-decanoyl-ACP + acyl carrier protein + Carbon dioxide  (cytoplasm)
   Genes: Micrococcus_luteus_trpE16__.RAST.CDS.920 and Micrococcus_luteus_trpE16__.RAST.CDS.922
   MetaNetX MNXR47565

20. 13-methyl-3-oxo-tetra-decanoyl-ACPNADP+ oxidoreductase, EC 1.1.1.100
   13-methyl-3-oxo-tetra-decanoyl-ACP + proton + Nicotinamide adenine dinucleotide phosphate - reduced ⇌ 13-methyl-3-hydroxy-tetra-decanoyl-ACP + Nicotinamide adenine dinucleotide phosphate  (cytoplasm)
   Genes: Micrococcus_luteus_trpE16__.RAST.CDS.1138 or Micrococcus_luteus_trpE16__.RAST.CDS.1153
   MetaNetX MNXR27675

21. 13-methyl-3-hydroxy-tetra-decanoyl-ACP hydro-lyase, EC 4.2.1.59
   13-methyl-3-hydroxy-tetra-decanoyl-ACP → 13-methyl-trans-tetra-dec-2-enoyl-ACP + Water  (cytoplasm)
   MetaNetX MNXR27676

22. 13mtmrs2eACP[c][e]:nad[c]P+ oxidoreductase (A-specific), EC 1.3.1.10
   13-methyl-trans-tetra-dec-2-enoyl-ACP + proton + Nicotinamide adenine dinucleotide phosphate - reduced → 13-methyl-tetra-decanoyl-ACP + Nicotinamide adenine dinucleotide phosphate  (cytoplasm)
   Genes: Micrococcus_luteus_trpE16__.RAST.CDS.1139
   MetaNetX MNXR27677

23. 13-methyl-tetra-decanoyl-ACPmalonyl-[acyl-carrier-protein] C-acyltransferase (decarboxylating), EC 2.3.1.41
   13-methyl-tetra-decanoyl-ACP + proton + Malonyl-[acyl-carrier protein] → 15-methyl-3-oxo-hexa-decanoyl-ACP + acyl carrier protein + Carbon dioxide  (cytoplasm)
   Genes: Micrococcus_luteus_trpE16__.RAST.CDS.922 and Micrococcus_luteus_trpE16__.RAST.CDS.920
   MetaNetX MNXR47566

24. 15-methyl-3-oxo-hexa-decanoyl-ACPNADP+ oxidoreductase, EC 1.1.1.100
   15-methyl-3-oxo-hexa-decanoyl-ACP + proton + Nicotinamide adenine dinucleotide phosphate - reduced ⇌ 15-methyl-3-hydroxy-hexa-decanoyl-ACP + Nicotinamide adenine dinucleotide phosphate  (cytoplasm)
   Genes: Micrococcus_luteus_trpE16__.RAST.CDS.1153 or Micrococcus_luteus_trpE16__.RAST.CDS.1138
   MetaNetX MNXR27679

25. 15-methyl-3-hydroxy-hexa-decanoyl-ACP hydro-lyase, EC 4.2.1.59
   15-methyl-3-hydroxy-hexa-decanoyl-ACP → 15-methyl-trans-hexa-dec-2-enoyl-ACP + Water  (cytoplasm)
   MetaNetX MNXR27680

26. 15mtpalm2eACP[c][e]:nad[c]P+ oxidoreductase (A-specific), EC 1.3.1.10
   15-methyl-trans-hexa-dec-2-enoyl-ACP + proton + Nicotinamide adenine dinucleotide phosphate - reduced → 15-methyl-hexa-decanoyl-ACP + Nicotinamide adenine dinucleotide phosphate  (cytoplasm)
   Genes: Micrococcus_luteus_trpE16__.RAST.CDS.1139
   MetaNetX MNXR27681

27. 4-methyl-3-oxo-hexanoyl-ACPmalonyl-[acyl-carrier-protein] C-acyltransferase (decarboxylating), EC 2.3.1.41
   2-methylbutanoyl-ACP,2-methylbutyryl-ACP + proton + Malonyl-[acyl-carrier protein] → 4-methyl-3-oxo-hexanoyl-ACP + acyl carrier protein + Carbon dioxide  (cytoplasm)
   Genes: Micrococcus_luteus_trpE16__.RAST.CDS.922 and Micrococcus_luteus_trpE16__.RAST.CDS.920
   MetaNetX MNXR47554

28. 4-methyl-3-oxo-hexanoyl-ACPNADP+ oxidoreductase, EC 1.1.1.100
   4-methyl-3-oxo-hexanoyl-ACP + proton + Nicotinamide adenine dinucleotide phosphate - reduced ⇌ 4-methyl-3-hydroxy-hexanoyl-ACP + Nicotinamide adenine dinucleotide phosphate  (cytoplasm)
   Genes: Micrococcus_luteus_trpE16__.RAST.CDS.1153 or Micrococcus_luteus_trpE16__.RAST.CDS.1138
   MetaNetX MNXR27634

29. 4-methyl-3-hydroxy-hexanoyl-ACP hydro-lyase, EC 4.2.1.59
   4-methyl-3-hydroxy-hexanoyl-ACP → 4-methyl-trans-hex-2-enoyl-ACP + Water  (cytoplasm)
   MetaNetX MNXR27635

30. 4mthex2eACP[c][e]:nad[c]P+ oxidoreductase (A-specific), EC 1.3.1.10
   4-methyl-trans-hex-2-enoyl-ACP + proton + Nicotinamide adenine dinucleotide phosphate - reduced → 4-methyl-hexanoyl-ACP + Nicotinamide adenine dinucleotide phosphate  (cytoplasm)
   Genes: Micrococcus_luteus_trpE16__.RAST.CDS.1139
   MetaNetX MNXR27636

31. 4-methyl-hexanoyl-ACPmalonyl-[acyl-carrier-protein] C-acyltransferase (decarboxylating), EC 2.3.1.41
   4-methyl-hexanoyl-ACP + proton + Malonyl-[acyl-carrier protein] → 6-methyl-3-oxo-octanoyl-ACP + acyl carrier protein + Carbon dioxide  (cytoplasm)
   Genes: Micrococcus_luteus_trpE16__.RAST.CDS.922 and Micrococcus_luteus_trpE16__.RAST.CDS.920
   MetaNetX MNXR47555

32. 6-methyl-3-oxo-octanoyl-ACPNADP+ oxidoreductase, EC 1.1.1.100
   6-methyl-3-oxo-octanoyl-ACP + proton + Nicotinamide adenine dinucleotide phosphate - reduced ⇌ 6-methyl-3-hydroxy-octanoyl-ACP + Nicotinamide adenine dinucleotide phosphate  (cytoplasm)
   Genes: Micrococcus_luteus_trpE16__.RAST.CDS.1153 or Micrococcus_luteus_trpE16__.RAST.CDS.1138
   MetaNetX MNXR27638

33. 6-methyl-3-hydroxy-octanoyl-ACP hydro-lyase, EC 4.2.1.59
   6-methyl-3-hydroxy-octanoyl-ACP → 6-methyl-trans-oct-2-enoyl-ACP + Water  (cytoplasm)
   MetaNetX MNXR27639

34. 6mtoct2eACP[c][e]:nad[c]P+ oxidoreductase (A-specific), EC 1.3.1.10
   6-methyl-trans-oct-2-enoyl-ACP + proton + Nicotinamide adenine dinucleotide phosphate - reduced → 6-methyl-octanoyl-ACP + Nicotinamide adenine dinucleotide phosphate  (cytoplasm)
   Genes: Micrococcus_luteus_trpE16__.RAST.CDS.1139
   MetaNetX MNXR27640

35. 6-methyl-octanoyl-ACPmalonyl-[acyl-carrier-protein] C-acyltransferase (decarboxylating), EC 2.3.1.41
   6-methyl-octanoyl-ACP + proton + Malonyl-[acyl-carrier protein] → 8-methyl-3-oxo-decanoyl-ACP + acyl carrier protein + Carbon dioxide  (cytoplasm)
   Genes: Micrococcus_luteus_trpE16__.RAST.CDS.922 and Micrococcus_luteus_trpE16__.RAST.CDS.920
   MetaNetX MNXR47556

36. 8-methyl-3-oxo-decanoyl-ACPNADP+ oxidoreductase, EC 1.1.1.100
   8-methyl-3-oxo-decanoyl-ACP + proton + Nicotinamide adenine dinucleotide phosphate - reduced ⇌ 8-methyl-3-hydroxy-decanoyl-ACP + Nicotinamide adenine dinucleotide phosphate  (cytoplasm)
   Genes: Micrococcus_luteus_trpE16__.RAST.CDS.1153 or Micrococcus_luteus_trpE16__.RAST.CDS.1138
   MetaNetX MNXR27642

37. 8-methyl-3-hydroxy-decanoyl-ACP hydro-lyase, EC 4.2.1.59
   8-methyl-3-hydroxy-decanoyl-ACP → 8-methyl-trans-dec-2-enoyl-ACP + Water  (cytoplasm)
   MetaNetX MNXR27643

38. 8mtdec2eACP[c][e]:nad[c]P+ oxidoreductase (A-specific), EC 1.3.1.10
   8-methyl-trans-dec-2-enoyl-ACP + proton + Nicotinamide adenine dinucleotide phosphate - reduced → 8-methyl-decanoyl-ACP + Nicotinamide adenine dinucleotide phosphate  (cytoplasm)
   Genes: Micrococcus_luteus_trpE16__.RAST.CDS.1139
   MetaNetX MNXR27644

39. 8-methyl-decanoyl-ACPmalonyl-[acyl-carrier-protein] C-acyltransferase (decarboxylating), EC 2.3.1.41
   8-methyl-decanoyl-ACP + proton + Malonyl-[acyl-carrier protein] → 10-methyl-3-oxo-dodecanoyl-ACP + acyl carrier protein + Carbon dioxide  (cytoplasm)
   Genes: Micrococcus_luteus_trpE16__.RAST.CDS.922 and Micrococcus_luteus_trpE16__.RAST.CDS.920
   MetaNetX MNXR47557

40. 10-methyl-3-oxo-dodecanoyl-ACPNADP+ oxidoreductase, EC 1.1.1.100
   10-methyl-3-oxo-dodecanoyl-ACP + proton + Nicotinamide adenine dinucleotide phosphate - reduced ⇌ 10-methyl-3-hydroxy-dodecanoyl-ACP + Nicotinamide adenine dinucleotide phosphate  (cytoplasm)
   Genes: Micrococcus_luteus_trpE16__.RAST.CDS.1153 or Micrococcus_luteus_trpE16__.RAST.CDS.1138
   MetaNetX MNXR27646

41. 10-methyl-3-hydroxy-dodecanoyl-ACP hydro-lyase, EC 4.2.1.59
   10-methyl-3-hydroxy-dodecanoyl-ACP → 10-methyl-trans-dodec-2-enoyl-ACP + Water  (cytoplasm)
   MetaNetX MNXR27647

42. 10mtddec2eACP[c][e]:nad[c]P+ oxidoreductase (A-specific), EC 1.3.1.10
   10-methyl-trans-dodec-2-enoyl-ACP + proton + Nicotinamide adenine dinucleotide phosphate - reduced → 10-methyl-dodecanoyl-ACP + Nicotinamide adenine dinucleotide phosphate  (cytoplasm)
   Genes: Micrococcus_luteus_trpE16__.RAST.CDS.1139
   MetaNetX MNXR27648

43. 10-methyl-dodecanoyl-ACPmalonyl-[acyl-carrier-protein] C-acyltransferase (decarboxylating), EC 2.3.1.41
   10-methyl-dodecanoyl-ACP + proton + Malonyl-[acyl-carrier protein] → 12-methyl-3-oxo-tetra-decanoyl-ACP + acyl carrier protein + Carbon dioxide  (cytoplasm)
   Genes: Micrococcus_luteus_trpE16__.RAST.CDS.922 and Micrococcus_luteus_trpE16__.RAST.CDS.920
   MetaNetX MNXR47558

44. 12-methyl-3-oxo-tetra-decanoyl-ACPNADP+ oxidoreductase, EC 1.1.1.100
   12-methyl-3-oxo-tetra-decanoyl-ACP + proton + Nicotinamide adenine dinucleotide phosphate - reduced ⇌ 12-methyl-3-hydroxy-tetra-decanoyl-ACP + Nicotinamide adenine dinucleotide phosphate  (cytoplasm)
   Genes: Micrococcus_luteus_trpE16__.RAST.CDS.1138 or Micrococcus_luteus_trpE16__.RAST.CDS.1153
   MetaNetX MNXR27650

45. 12-methyl-3-hydroxy-tetra-decanoyl-ACP hydro-lyase, EC 4.2.1.59
   12-methyl-3-hydroxy-tetra-decanoyl-ACP → 12-methyl-trans-tetra-dec-2-enoyl-ACP + Water  (cytoplasm)
   MetaNetX MNXR27651

46. 12mtmrs2eACP[c][e]:nad[c]P+ oxidoreductase (A-specific), EC 1.3.1.10
   12-methyl-trans-tetra-dec-2-enoyl-ACP + proton + Nicotinamide adenine dinucleotide phosphate - reduced → 12-methyl-tetra-decanoyl-ACP + Nicotinamide adenine dinucleotide phosphate  (cytoplasm)
   Genes: Micrococcus_luteus_trpE16__.RAST.CDS.1139
   MetaNetX MNXR27652

47. 12-methyl-tetra-decanoyl-ACPmalonyl-[acyl-carrier-protein] C-acyltransferase (decarboxylating), EC 2.3.1.41
   12-methyl-tetra-decanoyl-ACP + proton + Malonyl-[acyl-carrier protein] → 14-methyl-3-oxo-hexa-decanoyl-ACP + acyl carrier protein + Carbon dioxide  (cytoplasm)
   Genes: Micrococcus_luteus_trpE16__.RAST.CDS.922 and Micrococcus_luteus_trpE16__.RAST.CDS.920
   MetaNetX MNXR47559

48. 14-methyl-3-oxo-hexa-decanoyl-ACPNADP+ oxidoreductase, EC 1.1.1.100
   14-methyl-3-oxo-hexa-decanoyl-ACP + proton + Nicotinamide adenine dinucleotide phosphate - reduced ⇌ 14-methyl-3-hydroxy-hexa-decanoyl-ACP + Nicotinamide adenine dinucleotide phosphate  (cytoplasm)
   Genes: Micrococcus_luteus_trpE16__.RAST.CDS.1138 or Micrococcus_luteus_trpE16__.RAST.CDS.1153
   MetaNetX MNXR27654

49. 14-methyl-3-hydroxy-hexa-decanoyl-ACP hydro-lyase, EC 4.2.1.59
   14-methyl-3-hydroxy-hexa-decanoyl-ACP → 14-methyl-trans-hexa-dec-2-enoyl-ACP + Water  (cytoplasm)
   MetaNetX MNXR27655

50. 14mtpalm2eACP[c][e]:nad[c]P+ oxidoreductase (A-specific), EC 1.3.1.10
   14-methyl-trans-hexa-dec-2-enoyl-ACP + proton + Nicotinamide adenine dinucleotide phosphate - reduced → 14-methyl-hexa-decanoyl-ACP + Nicotinamide adenine dinucleotide phosphate  (cytoplasm)
   Genes: Micrococcus_luteus_trpE16__.RAST.CDS.1139
   MetaNetX MNXR27656

51. 10mtundec2eACP[c][e]:nad[c]P+ oxidoreductase (A-specific), EC 1.3.1.10
   10-methyl-trans-undec-2-enoyl-ACP + proton + Nicotinamide adenine dinucleotide phosphate - reduced → 10-methyl-undecanoyl-ACP + Nicotinamide adenine dinucleotide phosphate  (cytoplasm)
   Genes: Micrococcus_luteus_trpE16__.RAST.CDS.1139
   MetaNetX MNXR27698

52. 10-methyl-undecanoyl-ACPmalonyl-[acyl-carrier-protein] C-acyltransferase (decarboxylating), EC 2.3.1.41
   10-methyl-undecanoyl-ACP + proton + Malonyl-[acyl-carrier protein] → 12-methyl-3-oxo-tridecanoyl-ACP + acyl carrier protein + Carbon dioxide  (cytoplasm)
   Genes: Micrococcus_luteus_trpE16__.RAST.CDS.920 and Micrococcus_luteus_trpE16__.RAST.CDS.922
   MetaNetX MNXR47572

53. 12-methyl-3-oxo-tridecanoyl-ACPNADP+ oxidoreductase, EC 1.1.1.100
   12-methyl-3-oxo-tridecanoyl-ACP + proton + Nicotinamide adenine dinucleotide phosphate - reduced ⇌ 12-methyl-3-hydroxy-tridecanoyl-ACP + Nicotinamide adenine dinucleotide phosphate  (cytoplasm)
   Genes: Micrococcus_luteus_trpE16__.RAST.CDS.1138 or Micrococcus_luteus_trpE16__.RAST.CDS.1153
   MetaNetX MNXR27700

54. 12mttritec2eACP[c][e]:nad[c]P+ oxidoreductase (A-specific), EC 1.3.1.10
   12-methyl-trans-tridec-2-enoyl-ACP + proton + Nicotinamide adenine dinucleotide phosphate - reduced → 12-methyl-tridecanoyl-ACP + Nicotinamide adenine dinucleotide phosphate  (cytoplasm)
   Genes: Micrococcus_luteus_trpE16__.RAST.CDS.1139
   MetaNetX MNXR27702

55. 12-methyl-tridecanoyl-ACPmalonyl-[acyl-carrier-protein] C-acyltransferase (decarboxylating), EC 2.3.1.41
   12-methyl-tridecanoyl-ACP + proton + Malonyl-[acyl-carrier protein] → 14-methyl-3-oxo-pentadecanoyl-ACP + acyl carrier protein + Carbon dioxide  (cytoplasm)
   Genes: Micrococcus_luteus_trpE16__.RAST.CDS.922 and Micrococcus_luteus_trpE16__.RAST.CDS.920
   MetaNetX MNXR47573

56. 14-methyl-3-oxo-pentadecanoyl-ACPNADP+ oxidoreductase, EC 1.1.1.100
   14-methyl-3-oxo-pentadecanoyl-ACP + proton + Nicotinamide adenine dinucleotide phosphate - reduced ⇌ 14-methyl-3-hydroxy-pentadecanoyl-ACP + Nicotinamide adenine dinucleotide phosphate  (cytoplasm)
   Genes: Micrococcus_luteus_trpE16__.RAST.CDS.1153 or Micrococcus_luteus_trpE16__.RAST.CDS.1138
   MetaNetX MNXR27704

57. 14mtpentdec2eACP[c][e]:nad[c]P+ oxidoreductase (A-specific), EC 1.3.1.10
   14-methyl-trans-pentadec-2-enoyl-ACP + proton + Nicotinamide adenine dinucleotide phosphate - reduced → 14-methyl-pentadecanoyl-ACP + Nicotinamide adenine dinucleotide phosphate  (cytoplasm)
   Genes: Micrococcus_luteus_trpE16__.RAST.CDS.1139
   MetaNetX MNXR27706

58. 4mtpent2eACP[c][e]:nad[c]P+ oxidoreductase (A-specific), EC 1.3.1.10
   4-methyl-trans-pent-2-enoyl-ACP + proton + Nicotinamide adenine dinucleotide phosphate - reduced → 4-methyl-pentanoyl-ACP + Nicotinamide adenine dinucleotide phosphate  (cytoplasm)
   Genes: Micrococcus_luteus_trpE16__.RAST.CDS.1139
   MetaNetX MNXR27686

59. 4-methyl-pentanoyl-ACPmalonyl-[acyl-carrier-protein] C-acyltransferase (decarboxylating), EC 2.3.1.41
   4-methyl-pentanoyl-ACP + proton + Malonyl-[acyl-carrier protein] → 6-methyl-3-oxo-heptanoyl-ACP + acyl carrier protein + Carbon dioxide  (cytoplasm)
   Genes: Micrococcus_luteus_trpE16__.RAST.CDS.920 and Micrococcus_luteus_trpE16__.RAST.CDS.922
   MetaNetX MNXR47569

60. 6-methyl-3-oxo-heptanoyl-ACPNADP+ oxidoreductase, EC 1.1.1.100
   6-methyl-3-oxo-heptanoyl-ACP + proton + Nicotinamide adenine dinucleotide phosphate - reduced ⇌ 6-methyl-3-hydroxy-heptanoyl-ACP + Nicotinamide adenine dinucleotide phosphate  (cytoplasm)
   Genes: Micrococcus_luteus_trpE16__.RAST.CDS.1153 or Micrococcus_luteus_trpE16__.RAST.CDS.1138
   MetaNetX MNXR27688

61. 6mthept2eACP[c][e]:nad[c]P+ oxidoreductase (A-specific), EC 1.3.1.10
   6-methyl-trans-hept-2-enoyl-ACP + proton + Nicotinamide adenine dinucleotide phosphate - reduced → 6-methyl-heptanoyl-ACP + Nicotinamide adenine dinucleotide phosphate  (cytoplasm)
   Genes: Micrococcus_luteus_trpE16__.RAST.CDS.1139
   MetaNetX MNXR27690

62. 6-methyl-heptanoyl-ACPmalonyl-[acyl-carrier-protein] C-acyltransferase (decarboxylating), EC 2.3.1.41
   6-methyl-heptanoyl-ACP + proton + Malonyl-[acyl-carrier protein] → 8-methyl-3-oxo-nonanoyl-ACP + acyl carrier protein + Carbon dioxide  (cytoplasm)
   Genes: Micrococcus_luteus_trpE16__.RAST.CDS.922 and Micrococcus_luteus_trpE16__.RAST.CDS.920
   MetaNetX MNXR47570

63. 8-methyl-3-oxo-nonanoyl-ACPNADP+ oxidoreductase, EC 1.1.1.100
   8-methyl-3-oxo-nonanoyl-ACP + proton + Nicotinamide adenine dinucleotide phosphate - reduced ⇌ 8-methyl-3-hydroxy-nonanoyl-ACP + Nicotinamide adenine dinucleotide phosphate  (cytoplasm)
   Genes: Micrococcus_luteus_trpE16__.RAST.CDS.1153 or Micrococcus_luteus_trpE16__.RAST.CDS.1138
   MetaNetX MNXR27692

64. 8mtnon2eACP[c][e]:nad[c]P+ oxidoreductase (A-specific), EC 1.3.1.10
   8-methyl-trans-non-2-enoyl-ACP + proton + Nicotinamide adenine dinucleotide phosphate - reduced → 8-methyl-nonanoyl-ACP + Nicotinamide adenine dinucleotide phosphate  (cytoplasm)
   Genes: Micrococcus_luteus_trpE16__.RAST.CDS.1139
   MetaNetX MNXR27694

65. 8-methyl-nonanoyl-ACPmalonyl-[acyl-carrier-protein] C-acyltransferase (decarboxylating), EC 2.3.1.41
   8-methyl-nonanoyl-ACP + proton + Malonyl-[acyl-carrier protein] → 10-methyl-3-oxo-undecanoyl-ACP + acyl carrier protein + Carbon dioxide  (cytoplasm)
   Genes: Micrococcus_luteus_trpE16__.RAST.CDS.920 and Micrococcus_luteus_trpE16__.RAST.CDS.922
   MetaNetX MNXR47571

66. 10-methyl-3-oxo-undecanoyl-ACPNADP+ oxidoreductase, EC 1.1.1.100
   10-methyl-3-oxo-undecanoyl-ACP + proton + Nicotinamide adenine dinucleotide phosphate - reduced ⇌ 10-methyl-3-hydroxy-undecanoyl-ACP + Nicotinamide adenine dinucleotide phosphate  (cytoplasm)
   Genes: Micrococcus_luteus_trpE16__.RAST.CDS.1138 or Micrococcus_luteus_trpE16__.RAST.CDS.1153
   MetaNetX MNXR27696

67. 3-hydroxyacyl-CoA dehydratase (3-hydroxyisobutyryl-CoA), EC 4.2.1.17
   2-Methylprop-2-enoyl-CoA + Water → (S)-3-Hydroxyisobutyryl-CoA  (cytoplasm)
   Genes: Micrococcus_luteus_trpE16__.RAST.CDS.2004 or Micrococcus_luteus_trpE16__.RAST.CDS.1944 or Micrococcus_luteus_trpE16__.RAST.CDS.284 or Micrococcus_luteus_trpE16__.RAST.CDS.2007 or Micrococcus_luteus_trpE16__.RAST.CDS.1280
   MetaNetX MNXR32870